Organism: Marinagarivorans cellulosilyticus GE09, genome GCF_021655555.1 (Gammaproteobacteria); 3 of 4 orthologous groups of one pathway present.

- FhaC, Two-partner (type Vb) secretion system  protein, HlyB/FhaC/ShlB/HecB family (COG2831): MARGE09_RS10630 (WP_236987309.1, 527 aa)
- TamB, Autotransporter translocation and assembly protein TamB (COG2911): MARGE09_RS19970 (WP_236984902.1, 1196 aa)
- EstA, Secreted esterase EstA, contains T5SS autotransporter beta-barrel domain (COG5571): MARGE09_RS03730 (WP_236986015.1, 435 aa), MARGE09_RS05400 (WP_236986324.1, 450 aa), MARGE09_RS19340 (WP_236984784.1, 451 aa), MARGE09_RS19345 (WP_236984785.1, 443 aa), MARGE09_RS19360 (WP_236984788.1, 446 aa)
Not found in this genome: Hia (COG5295)

Pathway or system: Type V secretion system.
